Organism: Gallus gallus
Source: TargetScanHuman 8.0
Method: default predictions from seed matches in 3' UTRs; a lower score predicts stronger repression; sites lie in this species' sequence aligned to the human 3' UTR, and genes are matched by the human symbol

Cumulative weighted context++ score -0.4 or lower (91):
- ADAMTSL2 (ADAMTS like 2)
- AMER2 (APC membrane recruitment protein 2)
- ANKRD52 (ankyrin repeat domain 52)
- ARHGAP1 (Rho GTPase activating protein 1)
- ARID4B (AT-rich interaction domain 4B)
- ATG16L2 (autophagy related 16 like 2)
- ATG7 (autophagy related 7)
- ATXN1L (ataxin 1 like)
- BCL11B (BCL11 transcription factor B)
- BEND6 (BEN domain containing 6)
- BTBD10 (BTB domain containing 10)
- C2orf69 (C2orf69 homolog)
- CDC37L1 (cell division cycle 37 like 1)
- CEP97 (centrosomal protein 97)
- CHRM2 (cholinergic receptor muscarinic 2)
- CLOCK (clock circadian regulator)
- CNOT7 (CCR4-NOT transcription complex subunit 7)
- COBLL1 (cordon-bleu WH2 repeat protein like 1)
- CXCL14 (C-X-C motif chemokine ligand 14)
- DERL2 (derlin 2)
- DNAJB6 (DnaJ heat shock protein family (Hsp40) member B6)
- E2F5 (E2F transcription factor 5)
- EMSY (EMSY, BRCA2 interacting transcriptional repressor)
- EPHA4 (EPH receptor A4)
- EXOC6B (exocyst complex component 6B)
- FAM129A (family with sequence similarity 129 member A)
- FAM13A (family with sequence similarity 13 member A)
- FAM210A (family with sequence similarity 210 member A)
- FBXL5 (F-box and leucine rich repeat protein 5)
- FBXO31 (F-box protein 31)
- FCHO2 (FCH domain only 2)
- FGD4 (FYVE, RhoGEF and PH domain containing 4)
- FGD5 (FYVE, RhoGEF and PH domain containing 5)
- GPR137C (G protein-coupled receptor 137C)
- GPR6 (G protein-coupled receptor 6)
- GPR63 (G protein-coupled receptor 63)
- GUCY1A3 (guanylate cyclase 1 soluble subunit alpha)
- HBP1 (HMG-box transcription factor 1)
- HS3ST5 (heparan sulfate-glucosamine 3-sulfotransferase 5)
- KPNA5 (karyopherin subunit alpha 5)
- LAPTM4A (lysosomal protein transmembrane 4 alpha)
- LDLRAP1 (low density lipoprotein receptor adaptor protein 1)
- LHX6 (LIM homeobox 6)
- LIMA1 (LIM domain and actin binding 1)
- MAP3K2 (mitogen-activated protein kinase kinase kinase 2)
- MAP3K5 (mitogen-activated protein kinase kinase kinase 5)
- MFN2 (mitofusin 2)
- MKNK2 (MAPK interacting serine/threonine kinase 2)
- MYT1L (myelin transcription factor 1 like)
- NAA30 (N(alpha)-acetyltransferase 30, NatC catalytic subunit)
- NPAT (nuclear protein, coactivator of histone transcription)
- NR4A3 (nuclear receptor subfamily 4 group A member 3)
- NTN4 (netrin 4)
- NUP35 (nucleoporin 35)
- OSR1 (odd-skipped related transciption factor 1)
- PBX3 (PBX homeobox 3)
- PFN2 (profilin 2)
- PKD2 (polycystin 2, transient receptor potential cation channel)
- PPP1R21 (protein phosphatase 1 regulatory subunit 21)
- PPP3R1 (protein phosphatase 3 regulatory subunit B, alpha)
- PPP3R2
- PRRG1 (proline rich and Gla domain 1)
- PTHLH (parathyroid hormone like hormone)
- PTPN3 (protein tyrosine phosphatase, non-receptor type 3)
- PXK (PX domain containing serine/threonine kinase like)
- PXYLP1 (2-phosphoxylose phosphatase 1)
- RAB33B (RAB33B, member RAS oncogene family)
- RAP2C (RAP2C, member of RAS oncogene family)
- RASA1 (RAS p21 protein activator 1)
- RASL11B (RAS like family 11 member B)
- RBL2 (RB transcriptional corepressor like 2)
- RGMB (repulsive guidance molecule family member b)
- RNF128 (ring finger protein 128, E3 ubiquitin protein ligase)
- RORA (RAR related orphan receptor A)
- SH3PXD2A (SH3 and PX domains 2A)
- SLAIN2 (SLAIN motif family member 2)
- SLC16A6 (solute carrier family 16 member 6)
- ST6GALNAC3 (ST6 N-acetylgalactosaminide alpha-2,6-sialyltransferase 3)
- TNFSF11 (tumor necrosis factor superfamily member 11)
- TRAPPC10 (trafficking protein particle complex 10)
- TSG101 (tumor susceptibility gene 101)
- TTC39C (tetratricopeptide repeat domain 39C)
- UBE2W (ubiquitin conjugating enzyme E2 W (putative))
- UNC80 (unc-80 homolog, NALCN activator)
- USP3 (ubiquitin specific peptidase 3)
- VANGL1 (VANGL planar cell polarity protein 1)
- VASH2 (vasohibin 2)
- VSX1 (visual system homeobox 1)
- ZADH2 (zinc binding alcohol dehydrogenase domain containing 2)
- ZNF367 (zinc finger protein 367)
- ZNF800 (zinc finger protein 800)

Score from -0.4 to -0.2 (227):
ADCY2 AFF1 AKAP9 AKT3 AKTIP ANKRD50 ARHGAP12 ARHGEF3 ARID4A B4GALT6 BICC1 BICD2 BMP2 BNC2 C16orf52 C6orf62 CADM2 CALD1 CAPRIN2 CCDC144A CCND1 CCND2 CDS1 CHD5 CHIC1
CIT CMPK1 CNOT6L CNRV10 CPEB3 CREBRF CRK CSNK1G1 CSRNP3 CYP26B1 DENND5B DLGAP2 DOCK4 DPYSL2 DRD1 DYNC1LI2 EFCAB14 EGLN1 EIF4G2 ELK3 EPHA5 EPHA7 ETV1 FAM126B FAM199X
FAM222B FAM3C FAM60A FBXO30 FBXO48 FBXW11 FGF4 FOXA1 FOXB1 FOXF1 FRMD4A FXR1 GAB1 GJA1 GNAL GNS GRIK1-AS2 HAS2 HECTD2 HLF HMGA2 HMGB3 HN1 HSPA8 INO80
IQSEC1 ITGB8 ITPRIPL2 KAT2B KCNB1 KLF3 KLF6 KMT2A KPNA2 LCOR LHX8 LOC107048990 LPGAT1 LRCH1 LRIG1 MAP3K3 MAP3K9 MAPK3 MAPRE1 MAT2B MDFIC MEX3D MID1 MKRN4P MTF1
MTHFSD MYCN NBEAL1 NCEH1 NCKAP5 NEURL1B NHSL3 NIN NOL4 NPAS2 NR4A2 NRBP1 OXR1 PAFAH1B2 PAK5 PAPD4 PAPOLB PCDHA1 PCDHA11 PCDHA12 PCDHA2 PCDHA3 PCDHA4 PCDHA5 PCDHA6
PCDHA7 PCDHA8 PCDHA9 PCDHAC1 PCDHAC2 PCMTD1 PDE3B PDGFRA PEX5L PGP PHAF1 PHLPP2 PHTF2 PIP4K2A PITPNA PLAG1 PLEKHA7 PPP1R15B PPP1R3B PPP2R2A PRDM6 PRKACB PRR16 PTEN PTGFRN
PTPN21 PTPN4 QKI RAB12 RAB22A RAB30 RAB6C RASA2 RASGEF1A RASGRF2 RB1CC1 RBFOX1 RBMS1 RCAN3 REST RNF150 RNF6 RPS6KA2 RRAGD SACS SASH1 SCAMP2 SCD5 SCN2A SERTAD2
SIK1 SKI SKOR1 SLC4A4 SLITRK2 SMAD7 SMOC2 SOBP SOCS6 SOS1 SP9 SPOPL SRPK2 STC1 STK17B STK38 SULF1 TANC1 TAOK3 TBC1D12 TBC1D14 TBLX1 TBX3 TET3 TLE4
TMCC1 TMEM100 TMEM64 TNFRSF21 TNKS1BP1 TNKS2 TNS1 TOPORS TRIM8 TRIP11 TRPM3 TSHZ3 UNK USP28 USP6 UXS1 VEGFA WASF1 WDFY3 YES1 YTHDF3 ZBTB18 ZC3H12C ZC3H6 ZFP91
ZFPM2 ZNF148

Score weaker than -0.2, or not scored (278):
NCOA3, BCL2L11, MIER3, BBX, AFG1L, CAPN15, MXI1, RUNX1, LMO3, PPP2CA, RAB8B, EFNB2, POU6F2, ATG2A, BNIP3L, PCNP, BMPR2, FAT4, PRDM12, WIPI2, JAG1, ANKIB1, LRP1B, TGFBR2, KIF26B,
KLF9, INTS6, SHOX2, RPS6KA5, DAB1, PTBP1, PLPP1, ANK2, WDR37, KDM2A, RAPGEF2, NPAS3, GPR37L1, FAM168A, AGO3, ANKFY1, SLC25A36, SALL1, FNBP1L, SS18L1, GAD2, TIAM1, RAD21, SNX16, USP31,
SMAD6, SORL1, SLC24A2, SSX2IP, SLC39A9, MGEA5, USP24, RAB5B, CD226, SLC4A7, NAV2, NEDD4L, TRPC4, PHF6, NFATC1, RARB, MTMR3, SSH1, MLLT1, IRF2BP2, TET1, TP53INP1, DDX5, RNF145, PAFAH1B1,
PPM1A, RCOR1, YPEL1, SKIDA1, PLCB4, TMEM131L, TPPP, PHC3, IL1RAPL1, VLDLR, PGM2L1, FAM179B, SEC16A, PPP6C, TET2, OTUD4, BAMBI, CEP170, APCDD1, LHX9, ATXN7L1, AGO1, RASD1, RAPGEF5, L3MBTL3,
TSC22D2, FIGN, JAZF1, GTDC1, STYX, RBM15B, KPNA4, RAPH1, GPC6, BHLHE41, CRIM1, SMIM14, AAK1, GID4, SFMBT1, PLAGL2, VPS26A, ZBTB47, KMT5B, PEAK1, DCUN1D3, DIP2C, RYBP, NUFIP2, ARHGEF7,
RGMA, ZRANB1, XKR4, GXYLT1, PURG, SPTY2D1, ACSL4, LYST, PLEKHA3, MOSPD2, SLC6A5, KLHL28, PHIP, FNDC3A, SLC30A9, SEMA7A, SMURF1, CFL2, FANCM, WNK1, ABCA1, BECN1, MTCL1, BRMS1L, BMP2K,
FEM1C, ZFAND4, MBD5, CREB1, MED12L, ZC3H7B, ABL1, AP3D1, DYRK2, GLTSCR1L, HMBOX1, DYRK1A, NFASC, ROCK2, TASOR, SHANK2, APBB2, LDHA, NHS, WWC2, ELAVL2, DUSP8, IPO7, TENM1, RASSF3,
TBC1D9, SCN1A, REV3L, SHOC2, SMOC1, PFKP, ATOH1, PAK3, ADAMTS5, MARCHF6, SYNCRIP, CHD9, ATP2B2, CACUL1, AP2B1, CABLES1, PKNOX1, IGSF10, RAB11FIP4, THRB, EIF5B, GRIN2B, SESN3, MBTPS1, ZNF703,
WNT8B, NBEA, PKN2, PPP6R3, ALX4, LOC107054133, ARSJ, DDHD1, WHSC1L1, CAND1, COL4A1, UBR5, ETNK1, SOX4, TMEM200C, FRMD4B, TANC2, ASXL3, USP46, FYN, TNRC6A, KPNA3, SALL3, MYLIP, ZNF827,
SHC4, KMT2C, CTDSPL2, LRP12, SNTG1, TNRC6C, PLPPR5, ZBTB20, SUCO, NFIB, VTI1A, SAR1B, ERC1, MKL2, NABP1, ANKRD11, ZFYVE9, CBX8, WEE1, CCSER2, DGKH, RPS6KA6, SRI, RAN, SLC6A9,
IL17RD, TOR1B, FBXO28, ATXN1, AKAP11, SYNE1, SLC45A4, PIK3R1, TNRC6B, RNF13, SRGAP3, PTPRD, KAZN, SRGAP1, BCL6, PKIA, ZBTB44, CEP43, WAC, RND3, RIMS2, CCNT2, NR2C2, RGS17, KIAA0232,
TRIM36, RAPGEF4, SLC40A1

microRNA family: miR-17-5p/20-5p/106-5p (seed AAAGUGC)
Members: gga-miR-106-5p AAAAGUGCUUACAGUGCAGGUA; gga-miR-17-5p CAAAGUGCUUACAGUGCAGGUAGU; gga-miR-20a-5p UAAAGUGCUUAUAGUGCAGGUAG; gga-miR-20b-5p CAAAGUGCUCAUAGUGCAGGUAG
